uracil degradation I (reductive)

Organism: Arabidopsis thaliana Ler
Source: LerCyc enzyme list, placed on PMN pathways by enzyme name (computationally predicted pathway/genome database)

Reaction steps:
1. uracil + NADPH + H+ => 5,6-dihydrouracil + NADP+ (EC 1.3.1.2; 1.3.1.2-RXN)
   enzyme: dihydropyrimidine dehydrogenase, encoded by GENE-AXX17_AT3G18860
2. H2O + 5,6-dihydrouracil => H+ + 3-ureidopropanoate (EC 3.5.2.2; DIHYDROPYRIMIDINASE-RXN)
   enzyme: dihydropyrimidinase, encoded by GENE-AXX17_AT5G11920
3. 3-ureidopropanoate + H2O + 2 H+ => β-alanine + ammonium + CO2 (EC 3.5.1.6; BETA-UREIDOPROPIONASE-RXN)
   no enzyme is linked to this step in the database

Genes (2): GENE-AXX17_AT3G18860, GENE-AXX17_AT5G11920

Identifier: PWY-3982
Synonyms: β-alanine biosynthesis
Pathway class: β Alanine Biosynthesis; Uracil Degradation
Linked pathways: uracil -> pyrimidine deoxyribonucleosides degradation
Evidence in the reference record: computational

Summary (from the reference record of this pathway):
General Information: Pyrimidines can be catabolized through three different pathways. The best characterized is the reductive pathway (this pathway and thymine degradation(reductive)) in which pyrimidines are reduced toβ-amino acids, CO2 and ammonia. The pathway is found in mammals, microorganisms and plants [PMID 13428755, 13416173, 8650301]. The oxidative pathway is only found in a few bacterial species and has not been characterized nearly as well. In it uracil is converted to urea and malonate via barbiturate [PMID 12981104, 14955523]. A third pathway has recently been discovered in E. coli and other bacteria, but has not been characterized yet [PMID 16540542]. β-alanine is a central component of (R)-pantothenate and γ-butyrobetaine biosynthesis. In bacteria the synthesis of β-alanine occurs through the decarboxylation of L-aspartate. This route of biosynthesis however appears to be unique to prokaryotes and absent in eukaryotes. In several plants species as well as mammals β-alanine was shown to be derived from the degradation of uracil [PMID 8650301]. Radiotracer experiments in germinating grains of Triticum sativum and whole plants of Limonium latifolium showed that uracil can be efficiently converted to the β-alanine. Experiments in Arabidopsis plants indicate that pyrimidine degradation may play an important role in re-allocating nitrogen stored in pyrimidines to general nitrogen metabolism pathways under conditions of low nitrogen [PMID 19413687]. In Arabidopsis thaliana: In Arabidopsis thaliana, at least three different enzymes have been linked to this pathway based on mutant phenotypes. Mutant plants (pyd1, pyd2, and pyd3) have increased levels of uracil and decreased release of labeled CO2 from C14-labeled uracil [PMID 19413687]. Furthermore, pyd2 and pyd3 mutants cannot survive on uracil as their sole nitrogen source indicating that these two enzymes are required for uracil catabolism. pyd1 mutants can survive on uracil and have a higher fraction of labeled uracil metabolized than the other two mutants suggesting that another may catalyze the first reaction in the pathway or that an alternative route of uracil degradation that still includes the second and and third reactions shown in this pathway [PMID 19413687]. Transcripts of all three Arabidopsis genes associated with this pathway (PYD1, 2, and 3), are up-regulated by growth under low nitrogen conditions or in the presence of high levels of uracil [PMID 19413687]. Currently, very little is known about the sub-cellular compartmentation of this pathway. But, the finding that PYD1 localizes to the plastid, PYD2 to the secretory system, and PYD3 to the cytosol indicates that this degradation pathway may be associated with more than one organelle [PMID 19413687] and that various intermediates may need to be transported during the catabolic process.
